# Redox homeostasis > ascorbate-based redox regulation > ascorbate metabolism > L-gulose and D-gluconorate biosynthesis pathways

Organism: Physcomitrium patens
Source: MapMan bin assignment (PLAZA 5.0)

Redox homeostasis > ascorbate-based redox regulation > ascorbate metabolism > L-gulose and D-gluconorate biosynthesis pathways > L-gulono-1,4-lactone oxidase (GULLO) (4):
- LOC112280369 (L-gulonolactone oxidase 3)
- LOC112284099 (putative L-gulonolactone oxidase 4)
- Pp3c21_20320
- LOC112283902 (putative L-gulonolactone oxidase 4)

Identifier: 10.5.6.2
Parent bin: Redox homeostasis > ascorbate-based redox regulation > ascorbate metabolism
Child terms with annotated genes: Redox homeostasis > ascorbate-based redox regulation > ascorbate metabolism > L-gulose and D-gluconorate biosynthesis pathways > L-gulono-1,4-lactone oxidase (GULLO) (4)
